Pathway: Alanine, aspartate and glutamate metabolism - Phenylobacterium montanum
KEGG pathway caul00250
Organism: Phenylobacterium montanum (Prokaryotes > Bacteria > Alphaproteobacteria > Phenylobacterium)
Projected from a reference pathway through KEGG orthologs, so not all of it need apply to this organism.
Class: Metabolism > Amino acid metabolism

GABA (gamma-Aminobutyrate) shunt (module M00027, partly present)
1. L-Glutamate => 4-Aminobutanoate. Reaction R00261. No gene is listed for this step.
2. 4-Aminobutanoate <=> Succinate semialdehyde. 4-Aminobutanoate + 2-Oxoglutarate <=> Succinate semialdehyde + L-Glutamate (R01648, EC 2.6.1.19). Catalysed by 4-aminobutyrate aminotransferase: KCG34_05450; 4-aminobutyrate aminotransferase / (S)-3-amino-2-methylpropionate transaminase / 5-aminovalerate transaminase: gabT (KCG34_00140).
3. Succinate semialdehyde => Succinate. Succinate semialdehyde + NAD+ + H2O <=> Succinate + NADH + H+ (R00713, EC 1.2.1.16). Catalysed by succinate-semialdehyde dehydrogenase / glutarate-semialdehyde dehydrogenase: KCG34_10710, KCG34_24750. Alternatively: Succinate semialdehyde + NADP+ + H2O <=> Succinate + NADPH + H+ (R00714, EC 1.2.1.16, 1.2.1.79). Catalysed by succinate-semialdehyde dehydrogenase / glutarate-semialdehyde dehydrogenase: KCG34_10710, KCG34_24750.

Further reactions
L-Glutamate <=> Ammonia + 2-Oxoglutarate. L-Glutamate + NAD+ + H2O <=> 2-Oxoglutarate + Ammonia + NADH + H+ (R00243, EC 1.4.1.2). Catalysed by glutamate dehydrogenase: KCG34_17560.
L-Glutamate <=> Ammonia + 2-Oxoglutarate. L-Glutamate + NADP+ + H2O <=> 2-Oxoglutarate + Ammonia + NADPH + H+ (R00248, EC 1.4.1.13). Catalysed by glutamate synthase (NADPH) large chain: gltB (KCG34_02415); glutamate synthase (NADPH) small chain: KCG34_02420.
L-Glutamine + 2-Oxoglutarate => L-Glutamate. 2 L-Glutamate + NADP+ <=> L-Glutamine + 2-Oxoglutarate + NADPH + H+ (R00114, EC 1.4.1.13). Catalysed by glutamate synthase (NADPH) large chain: gltB; glutamate synthase (NADPH) small chain: KCG34_02420.
L-Glutamate => L-Glutamine. ATP + L-Glutamate + Ammonia <=> ADP + Orthophosphate + L-Glutamine (R00253, EC 6.3.1.2). Catalysed by glutamine synthetase: KCG34_01790, KCG34_02835, KCG34_02875, glnA (KCG34_24635), KCG34_24795, KCG34_25305.
L-Glutamine => Ammonia + L-Glutamate. L-Glutamine + H2O <=> L-Glutamate + Ammonia (R00256, EC 3.5.1.2, 6.3.5.5). Catalysed by carbamoyl-phosphate synthase large subunit: carB (KCG34_08690); carbamoyl-phosphate synthase small subunit: carA (KCG34_08675); phosphoribosylformylglycinamidine synthase subunit PurQ / glutaminase: purQ (KCG34_22590).
L-Glutamine => Carbamoyl phosphate. 2 ATP + L-Glutamine + HCO3- + H2O <=> 2 ADP + Orthophosphate + L-Glutamate + Carbamoyl phosphate (R00575, EC 6.3.5.5). Catalysed by carbamoyl-phosphate synthase large subunit: carB; carbamoyl-phosphate synthase small subunit: carA.
L-Glutamine => D-Glucosamine 6-phosphate. L-Glutamine + D-Fructose 6-phosphate <=> L-Glutamate + D-Glucosamine 6-phosphate (R00768, EC 2.6.1.16). Catalysed by glutamine---fructose-6-phosphate transaminase (isomerizing): KCG34_01325, glmS (KCG34_20930).
L-Glutamine => 5-Phosphoribosylamine. 5-Phosphoribosylamine + Diphosphate + L-Glutamate <=> L-Glutamine + 5-Phospho-alpha-D-ribose 1-diphosphate + H2O (R01072, EC 2.4.2.14). Catalysed by amidophosphoribosyltransferase: KCG34_02785.
(S)-1-Pyrroline-5-carboxylate <=> L-Glutamate. (S)-1-Pyrroline-5-carboxylate + NAD+ + 2 H2O <=> L-Glutamate + NADH + H+ (R00707, EC 1.2.1.88). Catalysed by 1-pyrroline-5-carboxylate dehydrogenase: KCG34_05455; RHH-type transcriptional regulator, proline utilization regulon repressor / proline dehydrogenase / delta 1-pyrroline-5-carboxylate dehydrogenase: putA (KCG34_00815).
(S)-1-Pyrroline-5-carboxylate <=> L-Glutamate. (S)-1-Pyrroline-5-carboxylate + NADP+ + 2 H2O <=> L-Glutamate + NADPH + H+ (R00708, EC 1.2.1.88). Catalysed by 1-pyrroline-5-carboxylate dehydrogenase: KCG34_05455; RHH-type transcriptional regulator, proline utilization regulon repressor / proline dehydrogenase / delta 1-pyrroline-5-carboxylate dehydrogenase: putA.
Pyruvate => L-Alanine. L-Alanine + NAD+ + H2O <=> Pyruvate + Ammonia + NADH + H+ (R00396, EC 1.4.1.1). Catalysed by alanine dehydrogenase: ald (KCG34_04370).
L-Aspartate <=> Oxaloacetate. L-Aspartate + 2-Oxoglutarate <=> Oxaloacetate + L-Glutamate (R00355, EC 2.6.1.1). Catalysed by aspartate aminotransferase: KCG34_09085.
L-Aspartate => Oxaloacetate. L-Aspartate + H2O + Oxygen <=> Oxaloacetate + Ammonia + Hydrogen peroxide (R00357, EC 1.4.3.16). Catalysed by L-aspartate oxidase: KCG34_08780.
L-Asparagine => L-Aspartate. L-Asparagine + H2O <=> L-Aspartate + Ammonia (R00485, EC 3.5.1.1). Catalysed by L-asparaginase: KCG34_06005; L-asparaginase / beta-aspartyl-peptidase: KCG34_20305.
L-Aspartate => N6-(1,2-Dicarboxyethyl)-AMP. GTP + IMP + L-Aspartate <=> GDP + Orthophosphate + N6-(1,2-Dicarboxyethyl)-AMP (R01135, EC 6.3.4.4). Catalysed by adenylosuccinate synthase: KCG34_14500.
N6-(1,2-Dicarboxyethyl)-AMP => Fumarate. N6-(1,2-Dicarboxyethyl)-AMP <=> Fumarate + AMP (R01083, EC 4.3.2.2). Catalysed by adenylosuccinate lyase: KCG34_22555.
L-Aspartate => N-Carbamoyl-L-aspartate. Carbamoyl phosphate + L-Aspartate <=> Orthophosphate + N-Carbamoyl-L-aspartate (R01397, EC 2.1.3.2). Catalysed by aspartate carbamoyltransferase catalytic subunit: KCG34_02895.
L-Aspartate => N-(L-Arginino)succinate. ATP + L-Citrulline + L-Aspartate <=> AMP + Diphosphate + N-(L-Arginino)succinate (R01954, EC 6.3.4.5). Catalysed by argininosuccinate synthase: KCG34_18510.
N-(L-Arginino)succinate => Fumarate. N-(L-Arginino)succinate <=> Fumarate + L-Arginine (R01086, EC 4.3.2.1). Catalysed by argininosuccinate lyase: argH (KCG34_17880).
